One subsystem of AGORA2 Pseudomonas stutzeri ATCC 17588 LMG 11199, a genome-scale metabolic model of Pseudomonas stutzeri ATCC 17588 LMG 11199, version 2.01: 4 reactions and 4 genes.
Reactions are grouped by the subsystem they have in other AGORA2 strains.

1. galactarate dehydratase, EC 4.2.1.42
   D-Galactarate → 5-Dehydro-4-deoxy-D-glucarate + Water  (cytoplasm)
   Genes: Psudomonas_stutzeri_ATCC_17588_LMG_11199__.RAST.CDS.406

2. 5-Dehydro-4-deoxy-D-glucarate hydro-lyase (decarboxylating), irreversible
   5-Dehydro-4-deoxy-D-glucarate + proton → 2,5-Dioxopentanoate + Carbon dioxide + Water  (cytoplasm)
   Genes: Psudomonas_stutzeri_ATCC_17588_LMG_11199__.RAST.CDS.403

3. glucarate dehydratase, EC 4.2.1.40
   D-glucarate(2-) → 5-Dehydro-4-deoxy-D-glucarate + Water  (cytoplasm)
   Genes: Psudomonas_stutzeri_ATCC_17588_LMG_11199__.RAST.CDS.405 or Psudomonas_stutzeri_ATCC_17588_LMG_11199__.RAST.CDS.401

4. D-glucarate hydro-lyase, EC 4.2.1.40
   D-glucarate(2-) → 2-Dehydro-3-deoxy-D-glucarate + Water  (cytoplasm)
   Genes: Psudomonas_stutzeri_ATCC_17588_LMG_11199__.RAST.CDS.401 or Psudomonas_stutzeri_ATCC_17588_LMG_11199__.RAST.CDS.405

Subsystem: Ascorbate and aldarate metabolism